D-alanine biosynthesis in Sediminispirochaeta smaragdinae DSM 11293

Class: Amino-acid biosynthesis. Proteins placed by automatic annotation (unreviewed entries).

Sub-pathway: D-alanine from L-alanine
Step 1 of 1: alanine racemase (EC 5.1.1.1). Genes: Spirs_1355 (E1R460), Spirs_1047 (E1RCV0)
  L-alanine = D-alanine [RHEA:20249]
